Aeromonas_bestiarum_S11_bc11_testmultiplegenomes (TheMEMOLab/SalmonMicrobialGenomeAtlas_SMGA): Taurine and hypotaurine metabolism
Organism: Aeromonas bestiarum
3 reactions and 4 genes.
The model file names no subsystems; reactions are grouped by the subsystem or pathway that their identifiers have in BiGG, VMH, KEGG or MetaCyc, so a group may be only a fragment of its pathway.

reaction | equation | compartment | EC | gene rule | PMID
R_rxn00173: acetyl CoA phosphate acetyltransferase | Phosphate + Acetyl-CoA <-> CoA + Acetyl phosphate | cytosol | 2.3.1.8 | Aeromonas_bestiarum_S11_bc11__testmultiplegenomes.RAST.CDS.1255 | -
R_rxn00225: ATP acetate phosphotransferase | ATP + Acetate <-> ADP + Acetyl phosphate | cytosol | 2.7.2.1, 2.7.2.15 | Aeromonas_bestiarum_S11_bc11__testmultiplegenomes.RAST.CDS.4117 or Aeromonas_bestiarum_S11_bc11__testmultiplegenomes.RAST.CDS.1256 | -
R_rxn03630: Taurine 2 oxoglutarate O2 oxidoreductase sulfite forming | O2 + 2-Oxoglutarate + Taurine -> CO2 + Succinate + Sulfite + Aminoacetaldehyde | cytosol | 1.14.11.17 | Aeromonas_bestiarum_S11_bc11__testmultiplegenomes.RAST.CDS.1787 | -

Genes: Aeromonas_bestiarum_S11_bc11__testmultiplegenomes.RAST.CDS.1255, Aeromonas_bestiarum_S11_bc11__testmultiplegenomes.RAST.CDS.4117, Aeromonas_bestiarum_S11_bc11__testmultiplegenomes.RAST.CDS.1256, Aeromonas_bestiarum_S11_bc11__testmultiplegenomes.RAST.CDS.1787